# Arhgef10l
Organism: Rattus norvegicus (translated from human by orthology)
Evidence: text mining, prediction, high-throughput screens or automatic expansion of pathway diagrams; not curated as such by hand
Identifier: M0RBM9

Text-mined or predicted regulation:
- Transcription factors without a cited paper, each regulates transcription of Arhgef10l: A0A0G2K7Q3, A0A8I5ZW83, A0A8I6AKC1, A0A8I6AMA1, A0A8I6GBK7, A6HC66, A6I0N3, A6IXY6, A6K7B1, A6KIC0, Adnp, Arnt, Atf3, B0BMU5, Cdx2, Cux1, Ebf1, Elf3, Epas1, Esrra, Fli1, Fosl2, Gata6, Grhl2, Hnf4g, Hsf1, Kdm5b, Max, Mnt, Myc, Myod1, Ncoa2, Nr1h2, Nr2f1, Nr2f2, Pdx1, Pgr, Prox1, Runx2, Rxra, Smad3, Snai2, Tcf12, Tead4, Terf2, Tgif2, Tp53, Twist1, Yy1, Zbtb7a, Zc3h8, Zeb1, Zfp1007l1, Zfp263, Zfp273l-ps1, Zkscan1, Znf143, Znf24, Znf750 [ReMap, DoRothEA confidence D]; A0A8I5ZMQ8 [ENCODE-distal, PAZAR, ReMap, DoRothEA confidence B]; A6IBW0, E2f6, Ep300, Fosl1, Gata2, Jun, Rad21, Setdb1, Tal1, Trim28 [ENCODE-distal]; A6IHU9 [HOCOMOCO, PAZAR, DoRothEA confidence C]; A6K4S7, Ascl1, Etv4 [HOCOMOCO, JASPAR, ReMap, DoRothEA confidence C]; A6KC47 [JASPAR, ReMap, DoRothEA confidence C]; Cebpb, Jund, Spi1 [ENCODE-distal, ReMap, DoRothEA confidence D]; Egr1, Foxa1, Foxp1, Gata3 [PAZAR, DoRothEA confidence D]; Fos [ENCODE-distal, PAZAR, DoRothEA confidence D]; Hnf4a, Prdm14 [PAZAR, ReMap, DoRothEA confidence B]; Nfic, Tfap2a, Tp63 [HOCOMOCO, ReMap, DoRothEA confidence C]; Tfap2c [HOCOMOCO, PAZAR, ReMap, DoRothEA confidence B]